EMBL GEMs Caenispirillum salinarum AK4: Pentose phosphate pathway
Organism: Caenispirillum salinarum AK4
8 reactions and 9 genes.
The model file names no subsystems; reactions are grouped by the subsystem or pathway that their identifiers have in BiGG, VMH, KEGG or MetaCyc, so a group may be only a fragment of its pathway.

1. 2-dehydro-3-deoxy-phosphogluconate aldolase, EC 4.1.2.55
   2-Dehydro-3-deoxy-D-gluconate 6-phosphate => Glyceraldehyde 3-phosphate + Pyruvate  (cytosol)
   Genes: WP_009538726.1

2. Transaldolase, EC 2.2.1.2
   Glyceraldehyde 3-phosphate + Sedoheptulose 7-phosphate <=> D-Erythrose 4-phosphate + D-Fructose 6-phosphate  (cytosol)
   Genes: WP_009539027.1

3. Sedoheptulose 1,7-bisphosphate D-glyceraldehyde-3-phosphate-lyase, EC 4.1.2.13
   Sedoheptulose 1,7-bisphosphate <=> Dihydroxyacetone phosphate + D-Erythrose 4-phosphate  (cytosol)
   Genes: WP_009541193.1

4. Transketolase, EC 2.2.1.1
   D-Erythrose 4-phosphate + D-Xylulose 5-phosphate <=> D-Fructose 6-phosphate + Glyceraldehyde 3-phosphate  (cytosol)
   Genes: WP_009541194.1 or WP_009542340.1

5. Transketolase, EC 2.2.1.1
   Alpha-D-Ribose 5-phosphate + D-Xylulose 5-phosphate <=> Glyceraldehyde 3-phosphate + Sedoheptulose 7-phosphate  (cytosol)
   Genes: WP_009541194.1 or WP_009542340.1

6. Phosphofructokinase (s7p), EC 2.7.1.11
   ATP + Sedoheptulose 7-phosphate => ADP + H+ + Sedoheptulose 1,7-bisphosphate  (cytosol)
   Genes: WP_009542756.1

7. Ribose-5-phosphate isomerase, EC 5.3.1.6
   Alpha-D-Ribose 5-phosphate <=> D-Ribulose 5-phosphate  (cytosol)
   Genes: WP_009540079.1

8. Ribulose 5-phosphate 3-epimerase, EC 5.1.3.1
   D-Ribulose 5-phosphate <=> D-Xylulose 5-phosphate  (cytosol)
   Genes: WP_009541192.1 or WP_009542345.1

Genes: WP_009538726.1, WP_009541193.1, WP_009542756.1, WP_009541192.1, WP_009542345.1, WP_009540079.1, WP_009539027.1, WP_009541194.1, WP_009542340.1